Organism: Plasmodium berghei ANKA. Proteins placed by automatic annotation (unreviewed entries).

Sub-pathway: phosphatidylglycerol from CDP-diacylglycerol
Step 1 of 2: CDP-diacylglycerol--glycerol-3-phosphate 1-phosphatidyltransferase (EC 2.7.8.5). Genes: PBANKA_0710600 (A0A509AIK7)
  a CDP-1,2-diacyl-sn-glycerol + sn-glycerol 3-phosphate = a 1,2-diacyl-sn-glycero-3-phospho-(1'-sn-glycero-3'-phosphate) + CMP + H(+) [RHEA:12593]

Pathway: phosphatidylglycerol biosynthesis (phospholipid metabolism) in Plasmodium berghei ANKA.
